Polyketide sugar unit biosynthesis - Niallia taxi
KEGG pathway ntx00523
Organism: Niallia taxi (Prokaryotes > Bacteria > Bacilli > Niallia)
Projected from a reference pathway through KEGG orthologs, so not all of it need apply to this organism.
Class: Metabolism > Metabolism of terpenoids and polyketides

[Reactions]
  dTDP-glucose => dTDP-4-oxo-6-deoxy-D-glucose. dTDP-glucose <=> dTDP-4-oxo-6-deoxy-D-glucose + H2O (R06513, EC 4.2.1.46). Catalysed by dTDP-glucose 4,6-dehydratase: rfbB (NQZ71_02830).
  dTDP-4-dehydro-beta-L-rhamnose => dTDP-L-rhamnose. dTDP-L-rhamnose + NADP+ <=> dTDP-4-dehydro-beta-L-rhamnose + NADPH + H+ (R02777, EC 1.1.1.133). Catalysed by dTDP-4-dehydrorhamnose reductase: NQZ71_12310.

[Compounds on the reference map, across all species]
D-Glucose 1-phosphate; dTDP-4-dehydro-beta-L-rhamnose; dTDP-glucose; dTDP-6-deoxy-beta-L-talose; dTDP-L-rhamnose; dTDP-4-amino-4,6-dideoxy-D-glucose; dTDP-D-glucuronate; dTDP-3,4-dioxo-2,6-dideoxy-D-glucose; dTDP-D-fucose; dTDP-4-dimethylamino-4,6-dideoxy-5-C-methyl-D-allose; dTDP-4-oxo-5-C-methyl-L-rhamnose; dTDP-4-amino-4,6-dideoxy-5-C-methyl-D-allose; dTDP-4-oxo-6-deoxy-D-glucose; dTDP-3-oxo-6-deoxy-D-glucose; dTDP-3-oxo-4,6-dideoxy-D-glucose; dTDP-3-amino-3,4,6-trideoxy-D-glucose; dTDP-D-desosamine; dTDP-6-deoxy-D-allose; dTDP-3-methyl-4-oxo-2,6-dideoxy-L-allose; dTDP-L-mycarose; Maltol; dTDP-L-megosamine; dTDP-L-olivose; dTDP-L-oleandrose; dTDP-4-oxo-2,6-dideoxy-D-glucose; dTDP-3-amino-3,6-dideoxy-D-glucose; dTDP-4-oxo-6-deoxy-D-allose; dTDP-4-oxo-2,6-dideoxy-L-mannose; dTDP-4-oxo-2,6-dideoxy-D-allose; dTDP-D-mycaminose; dTDP-3-amino-2,3,6-trideoxy-4-keto-D-glucose; dTDP-5-dimethyl-L-lyxose; dTDP-3-oxo-2,6-dideoxy-D-glucose; dTDP-2,6-dideoxy-D-kanosamine; dTDP-D-angolosamine; dTDP-4-oxo-2,3,6-trideoxy-D-glucose; dTDP-4-amino-2,3,4,6-tetradeoxy-D-glucose; dTDP-D-forosamine; dTDP-3-methyl-4-oxo-2,6-dideoxy-D-glucose; dTDP-3-amino-3,6-dideoxy-alpha-D-galactopyranose; dTDP-3-dimethylamino-3,6-dideoxy-alpha-D-galactopyranose; dTDP-3-dehydro-6-deoxy-alpha-D-galactopyranose; dTDP-3-acetamido-3,6-dideoxy-alpha-D-galactopyranose; dTDP-alpha-D-fucofuranose; dTDP-3-O-methyl-4-oxo-2,6-dideoxy-L-mannose; dTDP-3-N,N-dimethylamino-2,3,6-trideoxy-4-keto-D-glucose; dTDP-3-N,N-dimethylamino-4-oxo-2,3,6-trideoxy-L-allose; dTDP-4-hydroxyamino-4,6-dideoxy-alpha-D-glucose; dTDP-4-deoxy-4-thio-alpha-D-digitoxose; dTDP-3-O-methyl-beta-L-rhamnose; dTDP-4-oxo-alpha-D-xylose; dTDP-4-oxo-2-deoxy-alpha-D-pentos-2-ene; dTDP-4-oxo-2-deoxy-beta-L-xylose; dTDP-4-amino-2,4-dideoxy-beta-L-xylose; dTDP-4-methylamino-2,4-dideoxy-beta-L-xylose; dTDP-4-ethylamino-3-O-methyl-2,4-dideoxy-L-threo-pentopyranose; dTDP-3-methyl-4-oxo-alpha-D-ribopyranose; dTDP-madurosamine

[Related pathways]
  Novobiocin biosynthesis; Amino sugar and nucleotide sugar metabolism; Streptomycin biosynthesis
